Organism: Aspergillus heteromorphus CBS 117.55. Proteins placed by automatic annotation (unreviewed entries).

Sub-pathway: L-cysteine from L-homocysteine and L-serine
Step 1 of 2: cystathionine beta-synthase (EC 4.2.1.22). Genes: BO70DRAFT_216086 (A0A317UQP8)
  L-homocysteine + L-serine = L,L-cystathionine + H2O [RHEA:10112]

Pathway: L-cysteine biosynthesis (amino-acid biosynthesis) in Aspergillus heteromorphus CBS 117.55.
